L-threonine biosynthesis in Salibaculum griseiflavum

Class: Amino-acid biosynthesis. Proteins placed by automatic annotation (unreviewed entries).

Sub-pathway: L-threonine from L-aspartate
Step 1 of 5: aspartate kinase (EC 2.7.2.4). Genes: DFK10_03780 (A0A2V1P5R8)
  L-aspartate + ATP = 4-phospho-L-aspartate + ADP [RHEA:23776]
Step 2 of 5: aspartate-semialdehyde dehydrogenase (EC 1.2.1.11). Genes: asd (DFK10_00415, A0A2V1PAY9)
  L-aspartate 4-semialdehyde + phosphate + NADP(+) = 4-phospho-L-aspartate + NADPH + H(+) [RHEA:24284]
Step 5 of 5: threonine synthase (EC 4.2.3.1). Genes: DFK10_03805 (A0A2V1P695)
  O-phospho-L-homoserine + H2O = L-threonine + phosphate [RHEA:10840]

Not placed at a step:
Other members. Genes: DFK10_14020 (A0A2V1P125)
